Polypeptide chain elongation in Aspergillus wentii DTO 134E9

Class: Protein biosynthesis. Proteins placed by automatic annotation (unreviewed entries).

Member. Genes: ASPWEDRAFT_167845 (A0A1L9S3W7)
  ATP + H2O = ADP + phosphate + H(+) [RHEA:13065]
Other members. Genes: MEF1 (ASPWEDRAFT_47715, A0A1L9S1K1)
